Organism: Amborella trichopoda
Source: MapMan bin assignment (PLAZA 5.0)

Genes assigned to this bin (1):
- ATR0721G058

MapMan bin: Protein homeostasis > ubiquitin-proteasome system > ubiquitin-fold protein deconjugation > ubiquitin deconjugation > UBP deubiquitinase activities > deubiquitinase (UBP24)
Identifier: 19.2.3.1.1.9
Parent bin: Protein homeostasis > ubiquitin-proteasome system > ubiquitin-fold protein deconjugation > ubiquitin deconjugation > UBP deubiquitinase activities
